Amino acid metabolism > degradation > branched-chain amino acid > leucine > hydroxymethylglutaryl-CoA lyase
Eragrostis curvula, MapMan bin assignment (PLAZA 5.0)

Identifier: 4.2.7.5.2
Parent bin: Amino acid metabolism > degradation > branched-chain amino acid > leucine

Genes assigned to this bin (8):
EJB05_02143, EJB05_29658, EJB05_55159, EJB05_55154, EJB05_02140, EJB05_53224, EJB05_32352, EJB05_02172
